Protein lipoylation via exogenous pathway in Spirochaeta isovalerica

Class: Protein modification. Proteins placed by automatic annotation (unreviewed entries).

Other members. Genes: HNR50_001670 (A0A841RC82)
